Peroxisome - Mycobacteroides stephanolepidis
KEGG pathway mste04146
Organism: Mycobacteroides stephanolepidis (Prokaryotes > Bacteria > Actinomycetota > Mycobacteroides)
Derived from the reference map by orthology, which does not show that the pathway is active here.
Class: Cellular Processes > Transport and catabolism

Peroxisomes are essential organelles that play a key role in redox signalling and lipid homeostasis. They contribute to many crucial metabolic processes such as fatty acid oxidation, biosynthesis of ether lipids and free radical detoxification. The biogenesis of peroxisomes starts with the early peroxins PEX3, PEX16 and PEX19 and proceeds via several steps. The import of membrane proteins into peroxisomes needs PEX19 for recognition, targeting and insertion via docking at PEX3. Matrix proteins in the cytosol are recognized by peroxisomal targeting signals (PTS) and transported to the docking complex at the peroxisomal membrane. Peroxisomes' deficiencies lead to severe and often fatal inherited peroxisomal disorders (PD). PDs are usually classified in two groups. The first group is disorders of peroxisome biogenesis which include Zellweger syndrome, and the second group is single peroxisomal enzyme deficiencies.

[Genes]
  MSTE_00777: putative fatty-acid-CoA racemase Far [K01796; EC 5.1.99.4]
  MSTE_03478: CoA transferase [K01796; EC 5.1.99.4]
  MSTE_03719: putative acyl-CoA oxidase [K00232; EC 1.3.3.6]
  MSTE_01915: putative long-chain-fatty-acid--CoA ligase FadD [K01897; EC 6.2.1.3]
  MSTE_03669: putative NADH pyrophosphatase/NUDIX hydrolase [K03426; EC 3.6.1.22]
  MSTE_04036: putative flavoprotein [K00803; EC 2.5.1.26]
  MSTE_03835: putative isocitrate dehydrogenase [K00031; EC 1.1.1.42]
  MSTE_04814: putative pyruvate carboxyltransferase [K01640; EC 4.1.3.4]
  MSTE_00310: Catalase [K03781; EC 1.11.1.6]
  MSTE_01767: Catalase-related peroxidase [K03781; EC 1.11.1.6]
  MSTE_04361: superoxide dismutase [Cu-Zn] [K04565; EC 1.15.1.1]
  MSTE_00117: superoxide dismutase [K04564; EC 1.15.1.1]
  MSTE_04129: superoxide dismutase [K04564; EC 1.15.1.1]
